Methylglyoxal degradation in Arabidopsis thaliana

Class: Secondary metabolite metabolism. Proteins placed by automatic annotation (unreviewed entries).

Sub-pathway: (R)-lactate from methylglyoxal
Step 1 of 2: lactoylglutathione lyase (EC 4.4.1.5). Genes: At1g08110 (B9DGB2), ATGLYI2 (At1g08110, B9DH52)
  (R)-S-lactoylglutathione = methylglyoxal + glutathione [RHEA:19069]

Not placed at a step:
Other members. Genes: ATGLYI2 (At1g08110, F4HUC9)
